A KEGG organism pathway
Organism: Helicobacter mastomyrinus (Prokaryotes > Bacteria > Campylobacterota > Helicobacter)
Genes are placed on KEGG's reference pathway by orthology. The organism may not use every step.
Only part of this genome's gene assignments is listed here.

Reactions
* beta-Alanine => Pantothenate. ATP + (R)-Pantoate + beta-Alanine <=> AMP + Diphosphate + Pantothenate (R02473, EC 6.3.2.1). Catalysed by pantoate--beta-alanine ligase: panC (V3I05_09150).
* L-Aspartate => beta-Alanine. L-Aspartate <=> beta-Alanine + CO2 (R00489, EC 4.1.1.11). Catalysed by aspartate 1-decarboxylase: panD (V3I05_00940).

Name of this pathway: beta-Alanine metabolism - Helicobacter mastomyrinus
KEGG pathway hmy00410
Class: Metabolism > Metabolism of other amino acids
